Polypeptide chain elongation in Halanaerobium salsuginis

Class: Protein biosynthesis. Proteins placed by automatic annotation (unreviewed entries).

Other members. Genes: efp (SAMN02983006_00153, A0A1I4EXI3)
